Target: Mbtps2
Organism: Mus musculus (translated from human by orthology)
Evidence: text mining, prediction, high-throughput screens or automatic expansion of pathway diagrams; not curated as such by hand
Identifier: Q8CHX6
Protein name: Membrane-bound transcription factor site-2 protease

Text-mined or predicted regulation:
1. Atf6 (Cyclic AMP-dependent transcription factor ATF-6 alpha) induces transcription of Mbtps2 [ExTRI; PMID 17307147, 21355074]
2. Nfkb1 (Nuclear factor NF-kappa-B p105 subunit) induces transcription of Mbtps2 [ExTRI; PMID 17307147]
3. Transcription factors without a cited paper, each regulates transcription of Mbtps2: Cebpa, E2f1, Foxa1, Hnf4a, Mitf [PAZAR, DoRothEA confidence D]; Ets1, Gata3 [JASPAR, PAZAR, DoRothEA confidence C]; Gabpa [ENCODE-proximal]; Stat1 [ARACNe-GTEx, PAZAR, DoRothEA confidence D]